(R)-pantothenate biosynthesis in Mycolicibacterium hodleri

Class: Cofactor biosynthesis. Proteins placed by automatic annotation (unreviewed entries).

Sub-pathway: (R)-pantoate from 3-methyl-2-oxobutanoate
Step 1 of 2: 3-methyl-2-oxobutanoate hydroxymethyltransferase (EC 2.1.2.11). Genes: panB (EAH80_19880, A0A502E6J7), panB (D8S82_29655, A0A544VSI5)
  (6R)-5,10-methylene-5,6,7,8-tetrahydrofolate + 3-methyl-2-oxobutanoate + H2O = 2-dehydropantoate + (6S)-5,6,7,8-tetrahydrofolate [RHEA:11824]
Step 2 of 2: 2-dehydropantoate 2-reductase (EC 1.1.1.169). Genes: EAH80_22750 (A0A502E5G1), D8S82_20800 (A0A544VXI4), D8S82_01525 (A0A544W7L3)
  (R)-pantoate + NADP(+) = 2-dehydropantoate + NADPH + H(+) [RHEA:16233]

Sub-pathway: beta-alanine from L-aspartate
Step 1 of 1: aspartate 1-decarboxylase (EC 4.1.1.11). Genes: panD (D8S82_08700, A0A544W4F4)
  L-aspartate + H(+) = beta-alanine + CO2 [RHEA:19497]

Sub-pathway: (R)-pantothenate from (R)-pantoate and beta-alanine
Step 1 of 1: pantoate--beta-alanine ligase (AMP-forming) (EC 6.3.2.1). Genes: panC (EAH80_24550, A0A502E0F3), panC (D8S82_24700, A0A544VVB6)
  (R)-pantoate + beta-alanine + ATP = (R)-pantothenate + AMP + diphosphate + H(+) [RHEA:10912]
